Organism: Solanum lycopersicum
Source: MapMan bin assignment (MapMan store resource 539)

Genes assigned to this bin (1):
- LOC101257500 (probable uridine nucleosidase 1)

MapMan bin: Nucleotide metabolism > purines > catabolism > NSH1-NSH2 nucleoside hydrolase heterodimer > component NSH1
Identifier: 6.1.5.3.1
Parent bin: Nucleotide metabolism > purines > catabolism > NSH1-NSH2 nucleoside hydrolase heterodimer
